MapMan bin: Cell cycle organisation > mitosis and meiosis > meiotic recombination > meiotic crossover > class II interference-insensitive crossover pathway > Holliday junction resolvase (GEN1)
Species: Zostera marina
Database: MapMan bin assignment (PLAZA 5.0)
Identifier: 13.3.5.5.2.3
Parent bin: Cell cycle organisation > mitosis and meiosis > meiotic recombination > meiotic crossover > class II interference-insensitive crossover pathway

Genes assigned to this bin (1):
- Zosma05g33500
